Organism: Eragrostis curvula
Source: MapMan bin assignment (PLAZA 5.0)

Genes assigned to this bin (3):
- EJB05_20862
- EJB05_20849
- EJB05_38873

MapMan bin: Protein biosynthesis > translation initiation > mRNA loading > eIF-iso4F unwinding complex > component eIF-iso4G
Identifier: 17.4.2.4.2
Parent bin: Protein biosynthesis > translation initiation > mRNA loading > eIF-iso4F unwinding complex
